Lipoprotein biosynthesis (diacylglyceryl transfer) in Desulfotomaculum copahuensis

Class: Protein modification. Proteins placed by automatic annotation (unreviewed entries).

Member: phosphatidylglycerol--prolipoprotein diacylglyceryl transferase (EC 2.5.1.145). Genes: lgt (A6M21_02520, A0A1B7LJP8)
  L-cysteinyl-[prolipoprotein] + a 1,2-diacyl-sn-glycero-3-phospho-(1'-sn-glycerol) = an S-1,2-diacyl-sn-glyceryl-L-cysteinyl-[prolipoprotein] + sn-glycerol 1-phosphate + H(+) [RHEA:56712]
